GMP biosynthesis in Candidatus Nitrosocosmicus franklandianus

Class: Purine metabolism. Proteins placed by automatic annotation (unreviewed entries).

Sub-pathway: GMP from XMP (L-Gln route)
Step 1 of 1: GMP synthase (glutamine-hydrolyzing) (EC 6.3.5.2). Genes: guaA (NFRAN_0748, A0A484IBN5)
  XMP + L-glutamine + ATP + H2O = GMP + L-glutamate + AMP + diphosphate + 2 H(+) [RHEA:11680]
